Organism: Bifidobacterium eulemuris. Proteins placed by automatic annotation (unreviewed entries).

Member: glucuronate isomerase (EC 5.3.1.12). Genes: uxaC (BE0216_05035, A0A261G9E3)
  D-glucuronate = D-fructuronate [RHEA:13049]
Member: glucuronate isomerase (EC 5.3.1.12). Genes: uxaC (BE0216_00025, A0A261G7U2)
  D-glucuronate = D-fructuronate [RHEA:13049]
  aldehydo-D-galacturonate = keto-D-tagaturonate [RHEA:27702]
Member: mannonate dehydratase (EC 4.2.1.8). Genes: uxuA (BE0216_05050, A0A261G9B6)
  D-mannonate = 2-dehydro-3-deoxy-D-gluconate + H2O [RHEA:20097]

Pathway: pentose and glucuronate interconversion (carbohydrate metabolism) in Bifidobacterium eulemuris.
